Organism: Cucumis sativus
Source: PlantRegMap
Method: promoter scan with the factor's binding motif, no further support

Genes with the motif in their promoter (599):
Cucsa.001310 Cucsa.002950 Cucsa.003210 Cucsa.005130 Cucsa.005330 Cucsa.005560 Cucsa.007330 Cucsa.009130 Cucsa.009180 Cucsa.011330 Cucsa.011510 Cucsa.011760 Cucsa.012470 Cucsa.012540 Cucsa.012550 Cucsa.012610 Cucsa.015150 Cucsa.015750 Cucsa.017360 Cucsa.017470 Cucsa.018170 Cucsa.018220 Cucsa.019350 Cucsa.019900 Cucsa.021410
Cucsa.021660 Cucsa.022170 Cucsa.023230 Cucsa.024090 Cucsa.025180 Cucsa.025340 Cucsa.026460 Cucsa.026850 Cucsa.026880 Cucsa.027580 Cucsa.027670 Cucsa.027770 Cucsa.029390 Cucsa.031690 Cucsa.032050 Cucsa.032290 Cucsa.033080 Cucsa.033160 Cucsa.033640 Cucsa.038550 Cucsa.040380 Cucsa.041590 Cucsa.041810 Cucsa.042670 Cucsa.042750
Cucsa.043140 Cucsa.043240 Cucsa.044100 Cucsa.044160 Cucsa.044480 Cucsa.045320 Cucsa.046000 Cucsa.046340 Cucsa.046510 Cucsa.046650 Cucsa.046760 Cucsa.047190 Cucsa.047380 Cucsa.047580 Cucsa.047980 Cucsa.048010 Cucsa.048710 Cucsa.048830 Cucsa.048950 Cucsa.049830 Cucsa.050200 Cucsa.051200 Cucsa.051210 Cucsa.053690 Cucsa.054620
Cucsa.054660 Cucsa.057640 Cucsa.059360 Cucsa.059680 Cucsa.059800 Cucsa.059900 Cucsa.060100 Cucsa.062000 Cucsa.062060 Cucsa.062070 Cucsa.063670 Cucsa.065390 Cucsa.066190 Cucsa.066400 Cucsa.067060 Cucsa.067540 Cucsa.068460 Cucsa.069410 Cucsa.070840 Cucsa.073050 Cucsa.073180 Cucsa.073280 Cucsa.074250 Cucsa.074410 Cucsa.074850
Cucsa.075540 Cucsa.075760 Cucsa.075850 Cucsa.075920 Cucsa.076210 Cucsa.076290 Cucsa.077040 Cucsa.077290 Cucsa.078550 Cucsa.079320 Cucsa.079370 Cucsa.079380 Cucsa.079400 Cucsa.081980 Cucsa.083410 Cucsa.084000 Cucsa.084390 Cucsa.084880 Cucsa.084950 Cucsa.085270 Cucsa.085700 Cucsa.085960 Cucsa.086040 Cucsa.086400 Cucsa.086850
Cucsa.087480 Cucsa.087750 Cucsa.087870 Cucsa.088160 Cucsa.088610 Cucsa.088660 Cucsa.089100 Cucsa.089740 Cucsa.089780 Cucsa.090300 Cucsa.090510 Cucsa.091100 Cucsa.091550 Cucsa.091660 Cucsa.092340 Cucsa.093690 Cucsa.094260 Cucsa.094600 Cucsa.094740 Cucsa.094880 Cucsa.095130 Cucsa.095490 Cucsa.095520 Cucsa.096260 Cucsa.096300
Cucsa.097210 Cucsa.097470 Cucsa.097480 Cucsa.097490 Cucsa.097510 Cucsa.097760 Cucsa.098290 Cucsa.098480 Cucsa.098880 Cucsa.099970 Cucsa.100110 Cucsa.100280 Cucsa.100470 Cucsa.100490 Cucsa.101310 Cucsa.101380 Cucsa.102240 Cucsa.102610 Cucsa.103400 Cucsa.103420 Cucsa.103750 Cucsa.103810 Cucsa.103910 Cucsa.104210 Cucsa.104270
Cucsa.105200 Cucsa.105700 Cucsa.105850 Cucsa.106170 Cucsa.106520 Cucsa.106820 Cucsa.106990 Cucsa.107290 Cucsa.107630 Cucsa.107920 Cucsa.108420 Cucsa.109630 Cucsa.109800 Cucsa.109950 Cucsa.110030 Cucsa.111140 Cucsa.111670 Cucsa.111830 Cucsa.112000 Cucsa.112230 Cucsa.112590 Cucsa.112770 Cucsa.113360 Cucsa.113740 Cucsa.114210
Cucsa.114870 Cucsa.115620 Cucsa.115900 Cucsa.116420 Cucsa.116720 Cucsa.116870 Cucsa.117850 Cucsa.118410 Cucsa.118790 Cucsa.118880 Cucsa.118900 Cucsa.118910 Cucsa.119000 Cucsa.119060 Cucsa.119070 Cucsa.119140 Cucsa.119180 Cucsa.119600 Cucsa.119880 Cucsa.119940 Cucsa.120950 Cucsa.121730 Cucsa.122100 Cucsa.122240 Cucsa.123060
Cucsa.123440 Cucsa.123480 Cucsa.123490 Cucsa.124050 Cucsa.124280 Cucsa.124470 Cucsa.124500 Cucsa.124510 Cucsa.125350 Cucsa.126360 Cucsa.128040 Cucsa.128150 Cucsa.132190 Cucsa.132290 Cucsa.133050 Cucsa.133370 Cucsa.134350 Cucsa.135580 Cucsa.135860 Cucsa.136070 Cucsa.136160 Cucsa.136290 Cucsa.136460 Cucsa.137540 Cucsa.137590
Cucsa.137750 Cucsa.138790 Cucsa.138810 Cucsa.139580 Cucsa.139590 Cucsa.140310 Cucsa.140700 Cucsa.141650 Cucsa.141880 Cucsa.141920 Cucsa.143170 Cucsa.143200 Cucsa.143230 Cucsa.143690 Cucsa.143940 Cucsa.144200 Cucsa.145320 Cucsa.146850 Cucsa.146870 Cucsa.147670 Cucsa.147690 Cucsa.147950 Cucsa.148570 Cucsa.148640 Cucsa.148810
Cucsa.148890 Cucsa.149130 Cucsa.149230 Cucsa.149960 Cucsa.151390 Cucsa.152170 Cucsa.153490 Cucsa.155410 Cucsa.156890 Cucsa.157470 Cucsa.157760 Cucsa.158010 Cucsa.158060 Cucsa.158230 Cucsa.158240 Cucsa.158480 Cucsa.158740 Cucsa.159850 Cucsa.160010 Cucsa.160050 Cucsa.160310 Cucsa.160810 Cucsa.160980 Cucsa.161350 Cucsa.162370
Cucsa.162670 Cucsa.162920 Cucsa.163110 Cucsa.163600 Cucsa.163730 Cucsa.165120 Cucsa.165500 Cucsa.166190 Cucsa.166780 Cucsa.170370 Cucsa.170640 Cucsa.172240 Cucsa.172270 Cucsa.172370 Cucsa.174510 Cucsa.175310 Cucsa.175380 Cucsa.176170 Cucsa.176340 Cucsa.177330 Cucsa.177470 Cucsa.177530 Cucsa.178430 Cucsa.178920 Cucsa.180200
Cucsa.180410 Cucsa.180670 Cucsa.181930 Cucsa.184260 Cucsa.184720 Cucsa.185070 Cucsa.185340 Cucsa.185360 Cucsa.185890 Cucsa.188110 Cucsa.189370 Cucsa.189450 Cucsa.192210 Cucsa.192600 Cucsa.193090 Cucsa.193200 Cucsa.193380 Cucsa.194210 Cucsa.195060 Cucsa.196370 Cucsa.197010 Cucsa.197360 Cucsa.197620 Cucsa.198030 Cucsa.198180
Cucsa.198370 Cucsa.198660 Cucsa.198700 Cucsa.200040 Cucsa.200660 Cucsa.201480 Cucsa.202070 Cucsa.202100 Cucsa.202550 Cucsa.205140 Cucsa.205530 Cucsa.205570 Cucsa.205690 Cucsa.205780 Cucsa.206840 Cucsa.207640 Cucsa.210180 Cucsa.212350 Cucsa.213150 Cucsa.213560 Cucsa.213740 Cucsa.217810 Cucsa.217880 Cucsa.218020 Cucsa.218110
Cucsa.218800 Cucsa.219070 Cucsa.219300 Cucsa.219570 Cucsa.219630 Cucsa.219800 Cucsa.219810 Cucsa.219860 Cucsa.220050 Cucsa.222620 Cucsa.228000 Cucsa.228060.1 Cucsa.228280 Cucsa.228340 Cucsa.228430 Cucsa.232210 Cucsa.232630 Cucsa.235670 Cucsa.237170 Cucsa.237810 Cucsa.238400 Cucsa.238500 Cucsa.239700 Cucsa.240470 Cucsa.241060
Cucsa.241480 Cucsa.241740 Cucsa.241760 Cucsa.242370 Cucsa.244350 Cucsa.244660 Cucsa.245410 Cucsa.245500 Cucsa.245850 Cucsa.247280 Cucsa.248280 Cucsa.248950 Cucsa.250200 Cucsa.250400 Cucsa.250460 Cucsa.251210 Cucsa.251690 Cucsa.251910 Cucsa.252000 Cucsa.252430 Cucsa.252860 Cucsa.253290 Cucsa.253540 Cucsa.255450 Cucsa.255770
Cucsa.256420 Cucsa.257380 Cucsa.257560 Cucsa.258140 Cucsa.259920 Cucsa.259960 Cucsa.260070 Cucsa.261210 Cucsa.261740 Cucsa.264020 Cucsa.264080 Cucsa.264790 Cucsa.265700 Cucsa.265870 Cucsa.267140 Cucsa.269830 Cucsa.271440 Cucsa.272100 Cucsa.273130 Cucsa.273140 Cucsa.273650 Cucsa.274800 Cucsa.275530 Cucsa.275850 Cucsa.278250
Cucsa.278470 Cucsa.280260 Cucsa.280440 Cucsa.280620 Cucsa.281130 Cucsa.281560 Cucsa.281990 Cucsa.282900 Cucsa.283300 Cucsa.283430 Cucsa.283580 Cucsa.284390 Cucsa.284780 Cucsa.285550 Cucsa.285600 Cucsa.288470 Cucsa.289070 Cucsa.292620 Cucsa.292830 Cucsa.295090 Cucsa.296910 Cucsa.300540 Cucsa.302040 Cucsa.302470 Cucsa.302530
Cucsa.302600 Cucsa.302870 Cucsa.302880 Cucsa.303680 Cucsa.303710 Cucsa.304010 Cucsa.305410 Cucsa.306020 Cucsa.306460 Cucsa.306860 Cucsa.306980 Cucsa.307820.1 Cucsa.308400 Cucsa.309340 Cucsa.309350 Cucsa.310490 Cucsa.311490 Cucsa.311510 Cucsa.312180 Cucsa.312210 Cucsa.313280 Cucsa.313420 Cucsa.313600 Cucsa.313840 Cucsa.313850
Cucsa.313930 Cucsa.314030 Cucsa.317890 Cucsa.318720 Cucsa.318820 Cucsa.319810 Cucsa.320280 Cucsa.322740 Cucsa.322770 Cucsa.322920 Cucsa.328120 Cucsa.330080 Cucsa.330530 Cucsa.332000 Cucsa.332530 Cucsa.332630 Cucsa.332640 Cucsa.333930 Cucsa.334170 Cucsa.336930 Cucsa.337260 Cucsa.337400 Cucsa.337820 Cucsa.337980 Cucsa.338110
Cucsa.338130 Cucsa.338410 Cucsa.338580 Cucsa.338620 Cucsa.338750 Cucsa.339120 Cucsa.339340 Cucsa.340610 Cucsa.341390 Cucsa.341480 Cucsa.341590 Cucsa.341830 Cucsa.342900 Cucsa.346000 Cucsa.346910 Cucsa.349580 Cucsa.350930 Cucsa.352290 Cucsa.352600 Cucsa.352830 Cucsa.355580 Cucsa.355970 Cucsa.356880 Cucsa.356920 Cucsa.357440
Cucsa.358470 Cucsa.358480 Cucsa.359130 Cucsa.359390 Cucsa.359630 Cucsa.362050 Cucsa.362350 Cucsa.363580 Cucsa.363680 Cucsa.363700 Cucsa.364520 Cucsa.364990 Cucsa.365390 Cucsa.366520 Cucsa.366750 Cucsa.368130 Cucsa.368600 Cucsa.368670 Cucsa.370100 Cucsa.370470 Cucsa.370500 Cucsa.370600 Cucsa.372040 Cucsa.375470 Cucsa.378590
Cucsa.378600 Cucsa.378810 Cucsa.379840 Cucsa.383320 Cucsa.383760 Cucsa.385320 Cucsa.385750 Cucsa.385970 Cucsa.386030 Cucsa.387080 Cucsa.388600 Cucsa.391510 Cucsa.391850 Cucsa.392140 Cucsa.393870 Cucsa.394460 Cucsa.394490 Cucsa.394500 Cucsa.394680 Cucsa.394800 Cucsa.395050 Cucsa.395120 Cucsa.396050 Cucsa.398740

Regulon: Cucsa.006170 targets
